Pathway: Carbon fixation in photosynthetic organisms - Pseudomonas vesperimontis
KEGG pathway pvq00710
Organism: Pseudomonas vesperimontis (Prokaryotes > Bacteria > other Gammaproteobacteria > Pseudomonas)
The steps and any description are KEGG's general ones. This genome's genes are matched to them by orthology.
Only part of this genome's gene assignments is listed here.
Class: Metabolism > Energy metabolism

[Reactions]
  D-Ribose 5-phosphate <=> D-Ribulose 5-phosphate (R01056, EC 5.3.1.6). Catalysed by ribose 5-phosphate isomerase A: rpiA (WOB24_16640).
  Phosphoenolpyruvate => Oxaloacetate. Orthophosphate + Oxaloacetate <=> H2O + Phosphoenolpyruvate + CO2 (R00345, EC 4.1.1.31). Catalysed by phosphoenolpyruvate carboxylase: ppc (WOB24_13190).
